UDP-N-acetyl-alpha-D-glucosamine biosynthesis in Trematosphaeria pertusa

Class: Nucleotide-sugar biosynthesis. Proteins placed by automatic annotation (unreviewed entries).

Sub-pathway: N-acetyl-alpha-D-glucosamine 1-phosphate from alpha-D-glucosamine 6-phosphate (route I)
Step 1 of 2: glucosamine-phosphate N-acetyltransferase (EC 2.3.1.4). Genes: BU26DRAFT_474305 (A0A6A6J3L2)
  D-glucosamine 6-phosphate + acetyl-CoA = N-acetyl-D-glucosamine 6-phosphate + CoA + H(+) [RHEA:10292]
Step 2 of 2: phosphoacetylglucosamine mutase (EC 5.4.2.3). Genes: BU26DRAFT_496062 (A0A6A6HU60)
  N-acetyl-alpha-D-glucosamine 1-phosphate = N-acetyl-D-glucosamine 6-phosphate [RHEA:23804]

Sub-pathway: alpha-D-glucosamine 6-phosphate from D-fructose 6-phosphate
Step 1 of 1: glutamine--fructose-6-phosphate transaminase (isomerizing) (EC 2.6.1.16). Genes: BU26DRAFT_514995 (A0A6A6IXG4)
  D-fructose 6-phosphate + L-glutamine = D-glucosamine 6-phosphate + L-glutamate [RHEA:13237]

Not placed at a step:
Other members. Genes: BU26DRAFT_486382 (A0A6A6IAQ5), BU26DRAFT_447956 (A0A6A6IZ47)
